Organism: Fontibacillus phaseoli. Proteins placed by automatic annotation (unreviewed entries).

Sub-pathway: CO(2) and NH(3) from carbamoyl phosphate
Step 1 of 1: carbamate kinase (EC 2.7.2.2). Genes: DFP94_11711 (A0A369AZ17)
  hydrogencarbonate + NH4(+) + ATP = carbamoyl phosphate + ADP + H2O + H(+) [RHEA:10152]

Pathway: carbamoyl phosphate degradation (metabolic intermediate metabolism) in Fontibacillus phaseoli.
